# Starch and sucrose metabolism - Sphingomonas rhizophila
KEGG pathway srhi00500
Organism: Sphingomonas rhizophila (Prokaryotes > Bacteria > Alphaproteobacteria > Sphingomonas)
Projected from a reference pathway through KEGG orthologs, so not all of it need apply to this organism.
Class: Metabolism > Carbohydrate metabolism

[Reactions]
D-Glucose 1-phosphate => UDP-glucose. UTP + D-Glucose 1-phosphate <=> Diphosphate + UDP-glucose (R00289, EC 2.7.7.9). Catalysed by UTP--glucose-1-phosphate uridylyltransferase: H9L12_11065.
UDP-glucose => Amylose. UDP-glucose + Amylose <=> UDP + Amylose (R00292, EC 2.4.1.11). Catalysed by glycogen synthase: H9L12_03235.
D-Glucose => D-Glucose 6-phosphate. ATP + D-Glucose <=> ADP + D-Glucose 6-phosphate (R00299, EC 2.7.1.2). Catalysed by glucokinase: H9L12_02305.
D-Glucose 6-phosphate <=> D-Fructose 6-phosphate (R00771, EC 5.3.1.9). Catalysed by glucose-6-phosphate isomerase: pgi (H9L12_06815).
Cellobiose => D-Glucose. Cellobiose + H2O <=> 2 D-Glucose (R00306, EC 3.2.1.21). Catalysed by beta-glucosidase: H9L12_00265, H9L12_00305, H9L12_09405, H9L12_09775, H9L12_10290.
Cellulose => Cellodextrin. Cellulose + H2O <=> Cellulose + Cellodextrin (R11307, EC 3.2.1.4). Catalysed by endoglucanase: H9L12_00400.
Cellodextrin => Cellobiose + D-Glucose. Cellodextrin + (n-2) H2O <=> (n-2) D-Glucose + Cellobiose (R02887, EC 3.2.1.21). Catalysed by beta-glucosidase: H9L12_00265, H9L12_00305, H9L12_09405, H9L12_09775, H9L12_10290.
Cellodextrin <=> Cellobiose (R11308, EC 3.2.1.4). Catalysed by endoglucanase: H9L12_00400.
Maltose => D-Glucose. Maltose + H2O <=> 2 D-Glucose (R00028, EC 3.2.1.20). Catalysed by alpha-glucosidase: H9L12_01585, H9L12_01590, H9L12_01965.
Sucrose => D-Glucose + D-Fructose. Sucrose + H2O <=> D-Fructose + D-Glucose (R00801, EC 3.2.1.20). Catalysed by alpha-glucosidase: H9L12_01585, H9L12_01590, H9L12_01965.
D-Fructose => D-Fructose 6-phosphate. ATP + D-Fructose <=> ADP + D-Fructose 6-phosphate (R00760, EC 2.7.1.4). Catalysed by fructokinase: H9L12_04790.
beta-D-Glucoside => D-Glucose. beta-D-Glucoside + H2O <=> D-Glucose + ROH (R03527, EC 3.2.1.21). Catalysed by beta-glucosidase: H9L12_00265, H9L12_00305, H9L12_09405, H9L12_09775, H9L12_10290.
